Pathway: Citrate cycle (TCA cycle) - Flagellimonas cixiensis
KEGG pathway fcx00020
Organism: Flagellimonas cixiensis (Prokaryotes > Bacteria > Bacteroidota > Flagellimonas)
Projected from a reference pathway through KEGG orthologs, so not all of it need apply to this organism.
Only part of this genome's gene assignments is listed here.
Class: Metabolism > Carbohydrate metabolism

The citrate cycle (TCA cycle, Krebs cycle) is an important aerobic pathway for the final steps of the oxidation of carbohydrates and fatty acids. The cycle starts with acetyl-CoA, the activated form of acetate, derived from glycolysis and pyruvate oxidation for carbohydrates and from beta oxidation of fatty acids. The two-carbon acetyl group in acetyl-CoA is transferred to the four-carbon compound of oxaloacetate to form the six-carbon compound of citrate. In a series of reactions two carbons in citrate are oxidized to CO2 and the reaction pathway supplies NADH for use in the oxidative phosphorylation and other metabolic processes. The pathway also supplies important precursor metabolites including 2-oxoglutarate. At the end of the cycle the remaining four-carbon part is transformed back to oxaloacetate. According to the genome sequence data, many organisms seem to lack genes for the full cycle, but contain genes for specific segments.

## Citrate cycle, second carbon oxidation, 2-oxoglutarate => oxaloacetate (module M00011, complete in this genome)
1) 2-Oxoglutarate + Enzyme N6-(lipoyl)lysine => [Dihydrolipoyllysine-residue succinyltransferase] S-succinyldihydrolipoyllysine. Reaction R00621 then R03316 or R01700.
2) [Dihydrolipoyllysine-residue succinyltransferase] S-succinyldihydrolipoyllysine <=> Succinyl-CoA + Enzyme N6-(dihydrolipoyl)lysine. Succinyl-CoA + Enzyme N6-(dihydrolipoyl)lysine <=> CoA + [Dihydrolipoyllysine-residue succinyltransferase] S-succinyldihydrolipoyllysine (R02570, EC 2.3.1.61). Catalysed by 2-oxoglutarate dehydrogenase E2 component (dihydrolipoamide succinyltransferase): odhB (ABT310_08475).
3) Enzyme N6-(dihydrolipoyl)lysine <=> Enzyme N6-(lipoyl)lysine. Enzyme N6-(dihydrolipoyl)lysine + NAD+ <=> Enzyme N6-(lipoyl)lysine + NADH + H+ (R07618, EC 1.8.1.4). Catalysed by dihydrolipoyl dehydrogenase: lpdA (ABT310_11245), lpdA (ABT310_14490).
4) Succinyl-CoA <=> Succinate. ATP + Succinate + CoA <=> ADP + Orthophosphate + Succinyl-CoA (R00405, EC 6.2.1.5). Catalysed by succinyl-CoA synthetase alpha subunit: sucD (ABT310_13530); succinyl-CoA synthetase beta subunit: sucC (ABT310_01665).
5) Succinate <=> Fumarate. Quinone + Succinate <=> Hydroquinone + Fumarate (R02164, EC 1.3.5.1). Catalysed by succinate dehydrogenase iron-sulfur subunit: ABT310_06745.
6) Fumarate <=> (S)-Malate. (S)-Malate <=> Fumarate + H2O (R01082, EC 4.2.1.2). Catalysed by fumarate hydratase, class II: fumC (ABT310_13075).
7) (S)-Malate <=> Oxaloacetate. (S)-Malate + NAD+ <=> Oxaloacetate + NADH + H+ (R00342, EC 1.1.1.37). Catalysed by malate dehydrogenase: mdh (ABT310_02420).

## Further reactions
  Pyruvate + Thiamin diphosphate => 2-(alpha-Hydroxyethyl)thiamine diphosphate. Pyruvate + Thiamin diphosphate <=> 2-(alpha-Hydroxyethyl)thiamine diphosphate + CO2 (R00014, EC 1.2.4.1). Catalysed by pyruvate dehydrogenase E1 component subunit alpha: pdhA (ABT310_03445).
  2-(alpha-Hydroxyethyl)thiamine diphosphate + Enzyme N6-(lipoyl)lysine <=> [Dihydrolipoyllysine-residue acetyltransferase] S-acetyldihydrolipoyllysine + Thiamin diphosphate (R03270, EC 1.2.4.1). Catalysed by pyruvate dehydrogenase E1 component subunit alpha: pdhA.
  Oxaloacetate => Phosphoenolpyruvate. ATP + Oxaloacetate <=> ADP + Phosphoenolpyruvate + CO2 (R00341, EC 4.1.1.49). Catalysed by phosphoenolpyruvate carboxykinase (ATP): pckA (ABT310_04870), pckA (ABT310_08415).
  Pyruvate => Oxaloacetate. ATP + Pyruvate + HCO3- <=> ADP + Orthophosphate + Oxaloacetate (R00344, EC 6.4.1.1). Catalysed by pyruvate carboxylase subunit A: accC (ABT310_01115).

## Modules complete in this genome
  Citrate cycle, second carbon oxidation, 2-oxoglutarate => oxaloacetate (M00011)
  Gluconeogenesis, oxaloacetate => fructose-6P (M00003)
